Organism: Olea europaea
Source: MapMan bin assignment (PLAZA 5.0)

Monoacylglycerol (5):
Oeu003184.1, Oeu010667.1, Oeu047208.1, Oeu050648.1, Oeu053960.1

Subgroup 2 (16):
Oeu010407.1, Oeu011757.3, Oeu011959.1, Oeu012747.1, Oeu012956.1, Oeu013645.3, Oeu014837.1, Oeu018583.1, Oeu031959.1, Oeu034683.1, Oeu045543.1, Oeu053412.2, Oeu061993.1, Oeu062438.1, Oeu062439.1, Oeu062442.2

MapMan bin: Lipid metabolism > lipid degradation > triacylglycerol lipase activities
Identifier: 5.7.1
Parent bin: Lipid metabolism > lipid degradation
Child terms with annotated genes: Lipid metabolism > lipid degradation > triacylglycerol lipase activities > monoacylglycerol lipase (5); Lipid metabolism > lipid degradation > triacylglycerol lipase activities > diacyl-/triacylglycerol lipase activities (16)
